# Glyoxylate and dicarboxylate metabolism - Trachemys scripta elegans (red-eared slider)
KEGG pathway tst00630
Organism: Trachemys scripta elegans (red-eared slider) (Eukaryotes > Animals > Reptiles > Testudines)
Projected from a reference pathway through KEGG orthologs, so not all of it need apply to this organism.
Class: Metabolism > Carbohydrate metabolism

Propanoyl-CoA metabolism, propanoyl-CoA => succinyl-CoA (module M00741, complete in this genome)
1) Propanoyl-CoA => (S)-Methylmalonyl-CoA. ATP + Propanoyl-CoA + HCO3- <=> ADP + Orthophosphate + (S)-Methylmalonyl-CoA (R01859, EC 6.4.1.3). Catalysed by propionyl-CoA carboxylase alpha subunit: PCCA (117870828); propionyl-CoA carboxylase beta subunit: PCCB (117882576).
2) (S)-Methylmalonyl-CoA => (R)-Methylmalonyl-CoA. (R)-Methylmalonyl-CoA <=> (S)-Methylmalonyl-CoA (R02765, EC 5.1.99.1). Catalysed by methylmalonyl-CoA/ethylmalonyl-CoA epimerase: MCEE (117884495).
3) (R)-Methylmalonyl-CoA <=> Succinyl-CoA (R00833, EC 5.4.99.2). Catalysed by methylmalonyl-CoA mutase: MMUT (117875382).

Photorespiration (module M00532, partly present)
1) D-Ribulose 1,5-bisphosphate => 2-Phosphoglycolate + 3-Phospho-D-glycerate. Reaction R03140. No gene is listed for this step.
2) 2-Phosphoglycolate => Glycolate. 2-Phosphoglycolate + H2O <=> Glycolate + Orthophosphate (R01334, EC 3.1.3.18). Catalysed by phosphoglycolate phosphatase: PGP (117883823).
3) Glycolate + Oxygen <=> Glyoxylate + Hydrogen peroxide (R00475, EC 1.1.3.15). Catalysed by (S)-2-hydroxy-acid oxidase: HAO1 (117874214), HAO2 (117886283).
4) Hydrogen peroxide => Oxygen. 2 Hydrogen peroxide <=> Oxygen + 2 H2O (R00009, EC 1.11.1.6). Catalysed by catalase: CAT (117877014).
5) From the product of step 3: Glyoxylate + L-Glutamate => 2-Oxoglutarate + Glycine. Glycine + 2-Oxoglutarate <=> Glyoxylate + L-Glutamate (R00372, EC 2.6.1.44). Catalysed by alanine-glyoxylate transaminase / (R)-3-amino-2-methylpropionate-pyruvate transaminase: AGXT2 (117878828); alanine-glyoxylate transaminase / serine-glyoxylate transaminase / serine-pyruvate transaminase: AGXT (117882812).
* Alternative to step 5: Glyoxylate => Glycine. L-Alanine + Glyoxylate <=> Pyruvate + Glycine (R00369, EC 2.6.1.44). Catalysed by alanine-glyoxylate transaminase / (R)-3-amino-2-methylpropionate-pyruvate transaminase: AGXT2; alanine-glyoxylate transaminase / serine-glyoxylate transaminase / serine-pyruvate transaminase: AGXT.
6) Glycine => L-Serine. 5,10-Methylenetetrahydrofolate + Glycine + H2O <=> Tetrahydrofolate + L-Serine (R00945, EC 2.1.2.1). Catalysed by glycine hydroxymethyltransferase: SHMT1 (117883684).
7) L-Serine + Glyoxylate <=> Hydroxypyruvate + Glycine (R00588, EC 2.6.1.45). Catalysed by alanine-glyoxylate transaminase / serine-glyoxylate transaminase / serine-pyruvate transaminase: AGXT.
8) Hydroxypyruvate => D-Glycerate. D-Glycerate + NAD+ <=> Hydroxypyruvate + NADH + H+ (R01388, EC 1.1.1.81). Catalysed by glyoxylate/hydroxypyruvate reductase: 117879067, GRHPR (117879164). Alternatively: D-Glycerate + NADP+ <=> Hydroxypyruvate + NADPH + H+ (R01392, EC 1.1.1.79, 1.1.1.81). Catalysed by glyoxylate/hydroxypyruvate reductase: 117879067, GRHPR.
9) D-Glycerate => 3-Phospho-D-glycerate. Reaction R01514. No gene is listed for this step.
10) From the product of step 7: Glycine => Ammonia. Glycine + Tetrahydrofolate + NAD+ <=> 5,10-Methylenetetrahydrofolate + Ammonia + CO2 + NADH + H+ (R01221, EC 1.4.1.27). Catalysed by glycine cleavage system P protein (glycine dehydrogenase): GLDC (117879423); dihydrolipoyl dehydrogenase: DLD (117875469); glycine cleavage system T protein (aminomethyltransferase): AMT (117880818); glycine cleavage system H protein: 117878757, GCSH (117886623).

Glyoxylate cycle (module M00012, partly present)
1) Acetyl-CoA + Oxaloacetate <=> Citrate. Citrate + CoA <=> Acetyl-CoA + H2O + Oxaloacetate (R00351, EC 2.3.3.1). Catalysed by citrate synthase: CS (117888794).
2) Citrate <=> cis-Aconitate. Citrate <=> cis-Aconitate + H2O (R01325, EC 4.2.1.3). Catalysed by aconitate hydratase: ACO1 (117878853), ACO2 (117879864).
3) cis-Aconitate <=> Isocitrate. Isocitrate <=> cis-Aconitate + H2O (R01900, EC 4.2.1.3). Catalysed by aconitate hydratase: ACO1, ACO2.
4) Isocitrate => Glyoxylate. Reaction R00479. No gene is listed for this step.
5) Acetyl-CoA + Glyoxylate => (S)-Malate. Reaction R00472 or R00473 then R10612. No gene is listed for this step.
6) (S)-Malate <=> Oxaloacetate. (S)-Malate + NAD+ <=> Oxaloacetate + NADH + H+ (R00342, EC 1.1.1.37). Catalysed by malate dehydrogenase: MDH1 (117874260); malate dehydrogenase: MDH2 (117867427).

Further reactions
* Acetyl-CoA => Acetoacetyl-CoA. 2 Acetyl-CoA <=> CoA + Acetoacetyl-CoA (R00238, EC 2.3.1.9). Catalysed by acetyl-CoA C-acetyltransferase: ACAT1 (117871151), ACAT2 (117874793).
* (2S)-Ethylmalonyl-CoA <=> (2R)-Ethylmalonyl-CoA (R09979, EC 5.1.99.1). Catalysed by methylmalonyl-CoA/ethylmalonyl-CoA epimerase: MCEE.
* Glycolate <=> Glyoxylate. Glycolate + NADP+ <=> Glyoxylate + NADPH + H+ (R00465, EC 1.1.1.79). Catalysed by glyoxylate/hydroxypyruvate reductase: 117879067, GRHPR.
* L-Glutamate => L-Glutamine. ATP + L-Glutamate + Ammonia <=> ADP + Orthophosphate + L-Glutamine (R00253, EC 6.3.1.2). Catalysed by glutamine synthetase: GLUL (117881709), 117889564.
* Hydroxypyruvate <=> 2-Hydroxy-3-oxopropanoate (R01394, EC 5.3.1.22). Catalysed by hydroxypyruvate isomerase: HYI (117882171).
* D-Glycerate => 2-Phospho-D-glycerate. D-Glycerate + ATP <=> 2-Phospho-D-glycerate + ADP (R08572, EC 2.7.1.165). Catalysed by glycerate 2-kinase: GLYCTK (117880329).
* Acetate => Acetyl-CoA. ATP + Acetate + CoA <=> AMP + Diphosphate + Acetyl-CoA (R00235, EC 6.2.1.1). Catalysed by acetyl-CoA synthetase: ACSS1 (117874113), 117876402, ACSS2 (117885636).
* 4-Hydroxy-2-oxoglutarate <=> Pyruvate + Glyoxylate (R00470, EC 4.1.3.16). Catalysed by 4-hydroxy-2-oxoglutarate aldolase: HOGA1 (117880415).
* N-Formylderivatives => Formate. L-Formylkynurenine + H2O <=> Formate + L-Kynurenine (R01959, EC 3.5.1.9). Catalysed by arylformamidase: AFMID (117887693).

Modules complete in this genome
* Propanoyl-CoA metabolism, propanoyl-CoA => succinyl-CoA (M00741)
* Glycine cleavage system (M00621)
